A KEGG organism pathway
Organism: Alienimonas californiensis (Prokaryotes > Bacteria > Planctomycetota > Alienimonas)
Projected from a reference pathway through KEGG orthologs, so not all of it need apply to this organism.

[Genes]
- CA12_09210: WecA-like glycosyltransferase [K02851; EC 2.7.8.33, 2.7.8.35]
- CA12_40650: WecA-like glycosyltransferase [K02851; EC 2.7.8.33, 2.7.8.35]

The pathway described above: O-Antigen repeat unit biosynthesis - Alienimonas californiensis
KEGG pathway acaf00542
Class: Metabolism > Glycan biosynthesis and metabolism
